A KEGG organism pathway
Organism: Pseudalgibacter alginicilyticus (Prokaryotes > Bacteria > Bacteroidota > Pseudalgibacter)
Genes are placed on KEGG's reference pathway by orthology. The organism may not use every step.

Reaction sequence 1 (genes listed for only part of it)
Step 1: D-Glucose 1-phosphate => UDP-glucose. Reaction R00289. No gene is listed for this step.
Step 2: UDP-glucose => Amylose. Reaction R00292. No gene is listed for this step.
Step 3: From the substrate of step 1: D-Glucose 1-phosphate => ADP-glucose. ATP + D-Glucose 1-phosphate <=> Diphosphate + ADP-glucose (R00948, EC 2.7.7.27). Catalysed by glucose-1-phosphate adenylyltransferase: glgC (APS56_11095).
Step 4: ADP-glucose => Amylose. ADP-glucose + Amylose <=> ADP + Amylose (R02421, EC 2.4.1.21). Catalysed by starch synthase: APS56_11100, APS56_12050.
Step 5: Amylose <=> Starch (R02110, EC 2.4.1.18). Catalysed by 1,4-alpha-glucan branching enzyme: APS56_11090.

Further reactions
  D-Glucose 1-phosphate <=> D-Glucose 6-phosphate (R08639, EC 5.4.2.2). Catalysed by phosphoglucomutase: APS56_15200.
  D-Glucose 6-phosphate <=> D-Fructose 6-phosphate (R00771, EC 5.3.1.9). Catalysed by glucose-6-phosphate isomerase: pgi (APS56_12155).
  D-Glucose 1-phosphate + ADP-glucose => alpha-Maltose 1-phosphate. ADP-glucose + D-Glucose 1-phosphate <=> ADP + alpha-Maltose 1-phosphate (R11530, EC 2.4.1.342). Catalysed by alpha-maltose-1-phosphate synthase: APS56_05260.
  Cellobiose => D-Glucose. Cellobiose + H2O <=> 2 D-Glucose (R00306, EC 3.2.1.21). Catalysed by beta-glucosidase: APS56_02980, APS56_03015, APS56_05915, APS56_06025; beta-glucosidase: APS56_11145.
  Cellodextrin => Cellobiose + D-Glucose. Cellodextrin + (n-2) H2O <=> (n-2) D-Glucose + Cellobiose (R02887, EC 3.2.1.21). Catalysed by beta-glucosidase: APS56_02980, APS56_03015, APS56_05915, APS56_06025; beta-glucosidase: APS56_11145.
  Starch => D-Glucose. Starch + H2O <=> D-Glucose + Starch (R01790, EC 3.2.1.3). Catalysed by glucan 1,4-alpha-glucosidase: APS56_09820.
  Maltose => D-Glucose. Maltose + H2O <=> 2 D-Glucose (R00028, EC 3.2.1.20). Catalysed by alpha-glucosidase: APS56_06105, APS56_11085.
  Dextrin => D-Glucose. Dextrin + H2O <=> D-Glucose + Dextrin (R01791, EC 3.2.1.3). Catalysed by glucan 1,4-alpha-glucosidase: APS56_09820.
  Sucrose 6'-phosphate => Sucrose. Sucrose 6'-phosphate + H2O <=> Sucrose + Orthophosphate (R00805, EC 3.1.3.24). Catalysed by sucrose-6-phosphatase: APS56_07830.
  Sucrose => D-Glucose + D-Fructose. Sucrose + H2O <=> D-Fructose + D-Glucose (R00801, EC 3.2.1.20). Catalysed by alpha-glucosidase: APS56_06105, APS56_11085.
  D-Fructose => D-Fructose 6-phosphate. ATP + D-Fructose <=> ADP + D-Fructose 6-phosphate (R00760, EC 2.7.1.4). Catalysed by fructokinase: APS56_03480.
  beta-D-Glucoside => D-Glucose. beta-D-Glucoside + H2O <=> D-Glucose + ROH (R03527, EC 3.2.1.21). Catalysed by beta-glucosidase: APS56_02980, APS56_03015, APS56_05915, APS56_06025; beta-glucosidase: APS56_11145.

Name of this pathway: Starch and sucrose metabolism - Pseudalgibacter alginicilyticus
KEGG pathway ahz00500
Class: Metabolism > Carbohydrate metabolism

Modules complete in this genome
  Glycogen biosynthesis, glucose-1P => glycogen/starch (M00854)
